Xylan Metabolism in Virgibacillus siamensis Marseille P2607
Subsystem of EMBL GEMs Virgibacillus siamensis Marseille P2607, a genome-scale metabolic model of Virgibacillus siamensis Marseille P2607. It holds 4 reactions and 2 genes.
The model file names no subsystems; reactions are grouped by the subsystem or pathway that their identifiers have in BiGG, VMH, KEGG or MetaCyc, so a group may be only a fragment of its pathway.

1. Xylanase (endo-acting) (extracellular) (XYL2e)
   H2O + Xylan (12 backbone units, 3 glcur side chain) => Xylan (4 backbone units, 1 glcur side chain) + Xylan (8 backbone units, 2 glcur side chain)  (extracellular space)
   Genes: WP_077325533.1

2. Xylanase (endo-acting) (extracellular) (XYLe)
   H2O + Xylan (8 backbone units, 2 glcur side chain) => 2 Xylan (4 backbone units, 1 glcur side chain)  (extracellular space)
   Genes: WP_077325533.1

3. Exo-xylosidase (XYLOS2)
   2 H2O + Xylotriose <=> 3 D-Xylose  (cytosol)
   Genes: WP_077328988.1

4. Exo-xylosidase (XYLOS3)
   H2O + Xylobiose <=> 2 D-Xylose  (cytosol)
   Genes: WP_077328988.1